A KEGG organism pathway
Organism: Geospiza fortis (medium ground-finch) (Eukaryotes > Animals > Birds > Passeriformes)
Genes are placed on KEGG's reference pathway by orthology. The organism may not use every step.

[Reactions]
Phenylpyruvate <=> L-Phenylalanine. L-Phenylalanine + 2-Oxoglutarate <=> Phenylpyruvate + L-Glutamate (R00694, EC 2.6.1.1, 2.6.1.5). Catalysed by tyrosine aminotransferase: TAT (102031842); aspartate aminotransferase, cytoplasmic: GOT1 (102042885); aspartate aminotransferase, mitochondrial: GOT2 (102044635).
3-(4-Hydroxyphenyl)pyruvate <=> L-Tyrosine. L-Tyrosine + 2-Oxoglutarate <=> 3-(4-Hydroxyphenyl)pyruvate + L-Glutamate (R00734, EC 2.6.1.1, 2.6.1.5). Catalysed by tyrosine aminotransferase: TAT; aspartate aminotransferase, cytoplasmic: GOT1; aspartate aminotransferase, mitochondrial: GOT2.
L-Phenylalanine => Phenylpyruvate. L-Phenylalanine + H2O + Oxygen <=> Phenylpyruvate + Ammonia + Hydrogen peroxide (R00689, EC 1.4.3.2). Catalysed by L-amino-acid oxidase: IL4I1 (102037637).
L-Phenylalanine => L-Tyrosine. Tetrahydrobiopterin + L-Phenylalanine + Oxygen <=> Dihydrobiopterin + L-Tyrosine + H2O (R01795, EC 1.14.16.1). Catalysed by phenylalanine-4-hydroxylase: PAH (102032052).
L-Tyrosine => 3-(4-Hydroxyphenyl)pyruvate. L-Tyrosine + H2O + Oxygen <=> 3-(4-Hydroxyphenyl)pyruvate + Ammonia + Hydrogen peroxide (R00729, EC 1.4.3.2). Catalysed by L-amino-acid oxidase: IL4I1.

Name of this pathway: Phenylalanine, tyrosine and tryptophan biosynthesis - Geospiza fortis (medium ground-finch)
KEGG pathway gfr00400
Class: Metabolism > Amino acid metabolism
